# Valine, leucine and isoleucine degradation - Staphylococcus hominis
KEGG pathway shom00280
Organism: Staphylococcus hominis (Prokaryotes > Bacteria > Bacilli > Staphylococcus)
Derived from the reference map by orthology, which does not show that the pathway is active here.
Class: Metabolism > Amino acid metabolism

Reactions:
* L-Leucine <=> 4-Methyl-2-oxopentanoate. L-Leucine + 2-Oxoglutarate <=> 4-Methyl-2-oxopentanoate + L-Glutamate (R01090, EC 2.6.1.42). Catalysed by branched-chain amino acid aminotransferase: EGX58_03495.
* 4-Methyl-2-oxopentanoate + Thiamin diphosphate => 3-Methyl-1-hydroxybutyl-ThPP. 4-Methyl-2-oxopentanoate + Thiamin diphosphate <=> 3-Methyl-1-hydroxybutyl-ThPP + CO2 (R07601, EC 1.2.4.4). Catalysed by 2-oxoisovalerate dehydrogenase E1 component subunit alpha: EGX58_10410; 2-oxoisovalerate dehydrogenase E1 component subunit beta: EGX58_10415.
* 3-Methyl-1-hydroxybutyl-ThPP + Enzyme N6-(lipoyl)lysine <=> [Dihydrolipoyllysine-residue (2-methylpropanoyl)transferase] S-(3-methylbutanoyl)dihydrolipoyllysine + Thiamin diphosphate (R07602, EC 1.2.4.4). Catalysed by 2-oxoisovalerate dehydrogenase E1 component subunit alpha: EGX58_10410; 2-oxoisovalerate dehydrogenase E1 component subunit beta: EGX58_10415.
* [Dihydrolipoyllysine-residue (2-methylpropanoyl)transferase] S-(3-methylbutanoyl)dihydrolipoyllysine => 3-Methylbutanoyl-CoA + Enzyme N6-(dihydrolipoyl)lysine. 3-Methylbutanoyl-CoA + Enzyme N6-(dihydrolipoyl)lysine <=> CoA + [Dihydrolipoyllysine-residue (2-methylpropanoyl)transferase] S-(3-methylbutanoyl)dihydrolipoyllysine (R04097, EC 2.3.1.168). Catalysed by 2-oxoisovalerate dehydrogenase E2 component (dihydrolipoyl transacylase): EGX58_10420.
* Enzyme N6-(dihydrolipoyl)lysine => Enzyme N6-(lipoyl)lysine. Enzyme N6-(dihydrolipoyl)lysine + NAD+ <=> Enzyme N6-(lipoyl)lysine + NADH + H+ (R07618, EC 1.8.1.4). Catalysed by dihydrolipoyl dehydrogenase: lpdA (EGX58_01215), lpdA (EGX58_05010), lpdA (EGX58_10405).
* 3-Methyl-2-oxobutanoic acid + Thiamin diphosphate => 2-Methyl-1-hydroxypropyl-ThPP. 3-Methyl-2-oxobutanoic acid + Thiamin diphosphate <=> 2-Methyl-1-hydroxypropyl-ThPP + CO2 (R07599, EC 1.2.4.4). Catalysed by 2-oxoisovalerate dehydrogenase E1 component subunit alpha: EGX58_10410; 2-oxoisovalerate dehydrogenase E1 component subunit beta: EGX58_10415.
* 2-Methyl-1-hydroxypropyl-ThPP + Enzyme N6-(lipoyl)lysine <=> [Dihydrolipoyllysine-residue (2-methylpropanoyl)transferase] S-(2-methylpropanoyl)dihydrolipoyllysine + Thiamin diphosphate (R07600, EC 1.2.4.4). Catalysed by 2-oxoisovalerate dehydrogenase E1 component subunit alpha: EGX58_10410; 2-oxoisovalerate dehydrogenase E1 component subunit beta: EGX58_10415.
* (S)-3-Methyl-2-oxopentanoic acid + Thiamin diphosphate => 2-Methyl-1-hydroxybutyl-ThPP. (S)-3-Methyl-2-oxopentanoic acid + Thiamin diphosphate <=> 2-Methyl-1-hydroxybutyl-ThPP + CO2 (R07603, EC 1.2.4.4). Catalysed by 2-oxoisovalerate dehydrogenase E1 component subunit alpha: EGX58_10410; 2-oxoisovalerate dehydrogenase E1 component subunit beta: EGX58_10415.
* Enzyme N6-(lipoyl)lysine + 2-Methyl-1-hydroxybutyl-ThPP => [Dihydrolipoyllysine-residue (2-methylpropanoyl)transferase] S-(2-methylbutanoyl)dihydrolipoyllysine + Thiamin diphosphate. 2-Methyl-1-hydroxybutyl-ThPP + Enzyme N6-(lipoyl)lysine <=> [Dihydrolipoyllysine-residue (2-methylpropanoyl)transferase] S-(2-methylbutanoyl)dihydrolipoyllysine + Thiamin diphosphate (R07604, EC 1.2.4.4). Catalysed by 2-oxoisovalerate dehydrogenase E1 component subunit alpha: EGX58_10410; 2-oxoisovalerate dehydrogenase E1 component subunit beta: EGX58_10415.
* [Dihydrolipoyllysine-residue (2-methylpropanoyl)transferase] S-(2-methylbutanoyl)dihydrolipoyllysine => (S)-2-Methylbutanoyl-CoA + Enzyme N6-(dihydrolipoyl)lysine. (S)-2-Methylbutanoyl-CoA + Enzyme N6-(dihydrolipoyl)lysine <=> CoA + [Dihydrolipoyllysine-residue (2-methylpropanoyl)transferase] S-(2-methylbutanoyl)dihydrolipoyllysine (R03174, EC 2.3.1.168). Catalysed by 2-oxoisovalerate dehydrogenase E2 component (dihydrolipoyl transacylase): EGX58_10420.
* Acetyl-CoA <=> Acetoacetyl-CoA. 2 Acetyl-CoA <=> CoA + Acetoacetyl-CoA (R00238, EC 2.3.1.9). Catalysed by acetyl-CoA C-acetyltransferase: EGX58_03315, EGX58_06155.
* Acetyl-CoA + Acetoacetyl-CoA => (S)-3-Hydroxy-3-methylglutaryl-CoA. (S)-3-Hydroxy-3-methylglutaryl-CoA + CoA <=> Acetyl-CoA + H2O + Acetoacetyl-CoA (R01978, EC 2.3.3.10). Catalysed by hydroxymethylglutaryl-CoA synthase: EGX58_06150.
* [Dihydrolipoyllysine-residue (2-methylpropanoyl)transferase] S-(2-methylpropanoyl)dihydrolipoyllysine => 2-Methylpropanoyl-CoA + Enzyme N6-(dihydrolipoyl)lysine. 2-Methylpropanoyl-CoA + Enzyme N6-(dihydrolipoyl)lysine <=> CoA + [Dihydrolipoyllysine-residue (2-methylpropanoyl)transferase] S-(2-methylpropanoyl)dihydrolipoyllysine (R02662, EC 2.3.1.168). Catalysed by 2-oxoisovalerate dehydrogenase E2 component (dihydrolipoyl transacylase): EGX58_10420.
* (S)-Methylmalonate semialdehyde => Methylmalonate. (S)-Methylmalonate semialdehyde + NAD+ + H2O <=> Methylmalonate + NADH + H+ (R03869, EC 1.2.1.3). Catalysed by aldehyde dehydrogenase (NAD+): EGX58_06300, EGX58_08015.
* L-Valine <=> 3-Methyl-2-oxobutanoic acid. L-Valine + 2-Oxoglutarate <=> 3-Methyl-2-oxobutanoic acid + L-Glutamate (R01214, EC 2.6.1.42). Catalysed by branched-chain amino acid aminotransferase: EGX58_03495.
* L-Isoleucine <=> (S)-3-Methyl-2-oxopentanoic acid. L-Isoleucine + 2-Oxoglutarate <=> (S)-3-Methyl-2-oxopentanoic acid + L-Glutamate (R02199, EC 2.6.1.42). Catalysed by branched-chain amino acid aminotransferase: EGX58_03495.
